Gut microbiome atlas model msp_1228: Aminoacyl-tRNA biosynthesis
Organism: unclassified Clostridiales 1 (metagenomic species pangenome msp_1228)
18 reactions.
The model file names no subsystems; reactions are grouped by the subsystem or pathway that their identifiers have in BiGG, VMH, KEGG or MetaCyc, so a group may be only a fragment of its pathway.

reaction | equation | compartment | EC | gene rule | PMID
L-Tyrosine:tRNA(Tyr) ligase (AMP-forming) | ATP + H+ + L-Tyrosine + tRNA(Tyr) → PPi + AMP + L-Tyrosyl-tRNA(Tyr) | cytosol | 6.1.1.1 | - | -
L-Alanine:tRNA(Ala) ligase (AMP-forming) | ATP + L-Alanine + H+ + tRNA(Ala) → PPi + AMP + L-Alanyl-tRNA | cytosol | 6.1.1.7 | - | -
L-Arginine:tRNA(Arg) ligase (AMP-forming) | ATP + L-Arginine + H+ + tRNA(Arg) → PPi + AMP + L-Arginyl-tRNA | cytosol | 6.1.1.19 | - | -
L-Asparagine:tRNA(Asn) ligase (AMP-forming) | ATP + H+ + L-Asparagine + tRNA(Asn) → PPi + AMP + Asn-tRNA(Asn) | cytosol | 6.1.1.22 | - | -
L-Cysteine:tRNA(Cys) ligase (AMP-forming) | ATP + H+ + L-Cysteine + tRNA(Cys) → PPi + AMP + L-Cysteinyl-tRNA(Cys) | cytosol | 6.1.1.16 | - | -
L-Glutamine:tRNA(Gln) ligase (AMP-forming) | ATP + L-Glutamine + H+ + tRNA(Gln) → PPi + AMP + Gln-tRNA(Gln) | cytosol | 6.1.1.18 | - | -
Glycine:tRNA(Gly) ligase (AMP-forming) | ATP + Glycine + H+ + tRNA(Gly) → PPi + AMP + Glycyl-tRNA(Gly) | cytosol | 6.1.1.14 | - | -
L-Histidine:tRNA(His) ligase (AMP-forming) | ATP + H+ + L-Histidine + tRNA(His) → PPi + AMP + L-Histidyl-tRNA(His) | cytosol | 6.1.1.21 | - | -
L-Isoleucine:tRNA(Ile) ligase (AMP-forming) | ATP + H+ + L-Isoleucine + tRNA(Ile) → PPi + AMP + L-Isoleucyl-tRNA(Ile) | cytosol | 6.1.1.5 | - | -
L-Leucine:tRNA(Leu) ligase (AMP-forming) | ATP + H+ + L-Leucine + tRNA(Leu) → PPi + AMP + L-Leucyl-tRNA | cytosol | 6.1.1.4 | - | -
L-Methionine:tRNAMet ligase (AMP-forming) | ATP + L-Methionine + H+ + tRNA(Met) → PPi + AMP + L-Methionyl-tRNA | cytosol | 6.1.1.10 | - | -
L-Phenylalanine:tRNA(Ala) ligase (AMP-forming) | ATP + L-Phenylalanine + H+ + tRNA(Phe) → PPi + AMP + L-Phenylalanyl-tRNA(Phe) | cytosol | 6.1.1.20 | - | -
L-Proline:tRNA(Pro) ligase (AMP-forming) | ATP + H+ + L-Proline + tRNA(Pro) → PPi + AMP + L-Prolyl-tRNA(Pro) | cytosol | 6.1.1.15 | - | -
L-Serine:tRNA(Ser) ligase (AMP-forming) | ATP + L-Serine + tRNA(Ser) → PPi + AMP + L-Seryl-tRNA(Ser) | cytosol | 6.1.1.11 | - | -
L-Threonine:tRNA(Thr) ligase (AMP-forming) | ATP + L-Threonine + tRNA(Thr) → PPi + AMP + L-Threonyl-tRNA(Thr) | cytosol | 6.1.1.3 | - | -
L-Tryptophan -tRNA(Trp) ligase (AMP-forming) | ATP + L-Tryptophan + H+ + tRNA(Trp) → PPi + AMP + L-Tryptophanyl-tRNA(Trp) | cytosol | 6.1.1.2 | - | -
L-Valine:tRNAVal ligase (AMP-forming) | ATP + H+ + L-Valine + tRNA(Val) → PPi + AMP + L-Valyl-tRNA(Val) | cytosol | 6.1.1.9 | - | -
L-Aspartate:tRNA(Asp) ligase (AMP-forming) | ATP + L-Aspartate + H+ + tRNA(Asp) → PPi + AMP + L-Aspartyl-tRNA(Asp) | cytosol | 6.1.1.12, 6.1.1.23 | - | -